Organism: Musa acuminata
Source: MapMan bin assignment (PLAZA 5.0)

Factor (1):
Ma11_g00360

Factor (1):
Ma06_g08060

Kinase (1):
Ma03_g22630

MapMan bin: Protein biosynthesis > ribosome biogenesis > small ribosomal subunit (SSU) > SSU processome > pre-40S ribosomal subunit nuclear export
Identifier: 17.1.3.2.2
Parent bin: Protein biosynthesis > ribosome biogenesis > small ribosomal subunit (SSU) > SSU processome
Child terms with annotated genes: Protein biosynthesis > ribosome biogenesis > small ribosomal subunit (SSU) > SSU processome > pre-40S ribosomal subunit nuclear export > export factor (Ltv1) (1); Protein biosynthesis > ribosome biogenesis > small ribosomal subunit (SSU) > SSU processome > pre-40S ribosomal subunit nuclear export > export factor (Dim2) (1); Protein biosynthesis > ribosome biogenesis > small ribosomal subunit (SSU) > SSU processome > pre-40S ribosomal subunit nuclear export > protein kinase (RIO2) (1)
